Guanine degradation in Ramlibacter henchirensis

Class: Purine metabolism. Proteins placed by automatic annotation (unreviewed entries).

Sub-pathway: xanthine from guanine
Step 1 of 1: guanine deaminase (EC 3.5.4.3). Genes: guaD (EZ313_12375, A0A4Z0C6P7)
  guanine + H2O + H(+) = xanthine + NH4(+) [RHEA:14665]
